A KEGG organism pathway
Organism: Theileria equi (Eukaryotes > Protists > Alveolates > Apicomplexans)
Derived from the reference map by orthology, which does not show that the pathway is active here.

Interactions and regulation (reference wiring, genes placed by orthology)
BEWA_030000 [NCBP1] binds BEWA_041480 [NCBP2].
The complex of BEWA_012410 [CPSF3] + BEWA_018780 [CPSF2] + BEWA_021130 [CPSF4]/BEWA_008670 [CPSF4] binds the complex of BEWA_041960 [WDR82] + BEWA_020730 [MPE1] + BEWA_020760 [PPP1C].
BEWA_040550 [MSI]/BEWA_010220 [MSI]/BEWA_011870 [MSI] binds BEWA_041270 [PABPC].
BEWA_008240 [ERF3] binds BEWA_041270 [PABPC].
BEWA_007050 [HBS1] binds BEWA_020890 [PELO].

Genes
BEWA_030000: hypothetical protein [K12882]
BEWA_041480: nuclear cap binding protein family member protein [K12883]
BEWA_053290: RNA recognition motif domain containing protein [K12876]
BEWA_004920: mago nashi protein, putative [K12877]
BEWA_038400: eukaryotic translation initiation factor 4A, putative [K13025; EC 5.6.2.7]
BEWA_017920: hypothetical protein [K12881]
BEWA_034210: DEAD box ATP-dependent RNA helicase family member protein [K18655; EC 5.6.2.7]
BEWA_014390: DEAD box ATP-dependent RNA helicase family member protein [K12812; EC 5.6.2.7]
BEWA_052610: hypothetical protein [K14294]
BEWA_021050: hypothetical protein [K13171]
BEWA_020420: mRNA guanine-7-methyltransferase family member protein [K00565; EC 2.1.1.56]
BEWA_046290: hypothetical protein [K14396]
BEWA_006910: mRNA cleavage factor-like protein, putative [K14397]
BEWA_034380: poly A polymerase, putative [K14376; EC 2.7.7.19]
BEWA_040710: hypothetical protein [K14399; EC 2.7.1.78]
BEWA_018780: hypothetical protein [K14402]
BEWA_012410: cleavage and polyadenylation specificity factor protein, putative [K14403; EC 3.1.27.-]
BEWA_021130: hypothetical protein [K14404]
BEWA_008670: hypothetical protein [K14404]
BEWA_020730: hypothetical protein [K15541]
BEWA_041960: hypothetical protein [K14962]
BEWA_020760: serine/threonine protein phosphatase 1, putative [K06269; EC 3.1.3.16]
BEWA_024960: cleavage stimulation factor subunit 1, putative [K14406]
BEWA_001520: RNA recognition motif domain-containing protein [K14407]
BEWA_033450: hypothetical protein [K14408]
BEWA_040550: hypothetical protein [K14411]
BEWA_010220: hypothetical protein [K14411]
BEWA_011870: RNA recognition motif domain containing protein [K14411]
BEWA_041270: polyadenylate-binding protein, putative [K13126]
BEWA_026400: eukaryotic peptide chain release factor, putative [K03265]
BEWA_008240: elongation factor Tu family member [K03267]
BEWA_035990: serine/threonine protein phosphatase pp2a, putative [K04382; EC 3.1.3.16]
BEWA_008310: hypothetical protein [K03456]
BEWA_033920: protein phosphatase 2A, regulatory subunit, putative [K11584]
BEWA_007050: elongation factor Tu family member [K14416]
BEWA_020890: pelota protein, putative [K06965]

This pathway is mRNA surveillance pathway - Theileria equi.
KEGG pathway beq03015
Class: Genetic Information Processing > Translation

The mRNA surveillance pathway is a quality control mechanism that detects and degrades abnormal mRNAs. These pathways include nonsense-mediated mRNA decay (NMD), nonstop mRNA decay (NSD), and no-go decay (NGD). NMD is a mechanism that eliminates mRNAs containing premature translation-termination codons (PTCs). In vertebrates, PTCs trigger efficient NMD when located upstream of an exon junction complex (EJC). Upf3, together with Upf1 and Upf2, may signal the presence of the PTC to the 5'end of the transcript, resulting in decapping and rapid exonucleolytic digestion of the mRNA. In the NSD pathway, which targets mRNAs lacking termination codons, the ribosome is believed to translate through the 3' untranslated region and stall at the end of the poly(A) tail. NSD involves an eRF3-like protein, Ski7p, which is hypothesized to bind the empty A site of the ribosome and recruit the exosome to degrade the mRNA from the 3' end. NGD targets mRNAs with stalls in translation elongation for endonucleolytic cleavage in a process involving the Dom34 and Hbs1 proteins.
